Oxidative Phosphorylation in Nautilia profundicola AmH
Subsystem of EMBL GEMs Nautilia profundicola AmH, a genome-scale metabolic model of Nautilia profundicola AmH. It holds 7 reactions and 6 genes.
The model file names no subsystems; reactions are grouped by the subsystem or pathway that their identifiers have in BiGG, VMH, KEGG or MetaCyc, so a group may be only a fragment of its pathway.

1. ATP synthase (four protons for one ATP) (periplasm) (ATPS4rpp), EC 3.6.3.14
   ADP [cytosol] + Phosphate [cytosol] + 4 H+ [periplasm] -> ATP [cytosol] + 3 H+ [cytosol] + H2O [cytosol]

2. Cytochrome oxidase bd (ubiquinol-8: 2 protons) (CYTBD)
   2 H+ [cytosol] + 0.5 O2 [cytosol] + Ubiquinol-8 [cytosol] -> H2O [cytosol] + Ubiquinone-8 [cytosol] + 2 H+ [extracellular space]
   Genes: WP_015902408.1 and WP_015902576.1

3. Cytochrome oxidase bd (ubiquinol-8: 2 protons) (periplasm) (CYTBDpp)
   2 H+ [cytosol] + 0.5 O2 [cytosol] + Ubiquinol-8 [cytosol] -> H2O [cytosol] + Ubiquinone-8 [cytosol] + 2 H+ [periplasm]
   Genes: WP_015902408.1 and WP_015902576.1

4. Cytochrome oxidase bd (plastocianine-8  2 protons) (periplasm) (CYTBDpp_1)
   0.5 O2 + Plastoquinol -> H2O + Plastoquinone  (periplasm)

5. Formate dehydrogenase (quinone-8: 2 protons) (FDH2), EC 1.2.2.1
   Formate [cytosol] + 3 H+ [cytosol] + Ubiquinone-8 [cytosol] -> CO2 [cytosol] + Ubiquinol-8 [cytosol] + 2 H+ [extracellular space]
   Genes: WP_015902574.1

6. Succinate dehydrogenase (irreversible) (SUCDi)
   Ubiquinone-8 + Succinate -> Fumarate + Ubiquinol-8  (cytosol)
   Genes: WP_012663782.1 and WP_015902160.1

7. Thioredoxin reductase (NADPH) (TRDR), EC 1.8.1.9
   H+ + NADPH + Oxidized thioredoxin -> NADP+ + Reduced thioredoxin  (cytosol)
   Genes: WP_015901897.1